A KEGG organism pathway
Organism: Methylacidiphilum caldifontis (Prokaryotes > Bacteria > Verrucomicrobiota > Methylacidiphilum)
Derived from the reference map by orthology, which does not show that the pathway is active here.

## Reaction sequence 1
Step 1: Sulfate <=> Adenylyl sulfate. ATP + Sulfate <=> Diphosphate + Adenylyl sulfate (R00529, EC 2.7.7.4). Catalysed by bifunctional enzyme CysN/CysC: cysC (IT6_04250); sulfate adenylyltransferase subunit 2: IT6_04245.
Step 2: Adenylyl sulfate => 3'-Phosphoadenylyl sulfate. ATP + Adenylyl sulfate <=> ADP + 3'-Phosphoadenylyl sulfate (R00509, EC 2.7.1.25). Catalysed by bifunctional enzyme CysN/CysC: cysC.
Step 3: 3'-Phosphoadenylyl sulfate => Sulfite. Thioredoxin + 3'-Phosphoadenylyl sulfate <=> Thioredoxin disulfide + Sulfite + Adenosine 3',5'-bisphosphate (R02021, EC 1.8.4.8). Catalysed by phosphoadenosine phosphosulfate reductase: IT6_04240.
Step 4: Sulfite <=> Hydrogen sulfide. Hydrogen sulfide + 3 NADP+ + 3 H2O <=> Sulfite + 3 NADPH + 3 H+ (R00858, EC 1.8.1.2). Catalysed by sulfite reductase (NADPH) flavoprotein alpha-component: IT6_07310, IT6_08440. Alternatively: Hydrogen sulfide + 6 Oxidized ferredoxin + 3 H2O <=> Sulfite + 6 Reduced ferredoxin + 6 H+ (R00859, EC 1.8.7.1). Catalysed by sulfite reductase (ferredoxin): IT6_09045.

## Reaction sequence 2
Step 1: L-Serine => O-Acetyl-L-serine. L-Serine + Acetyl-CoA <=> O-Acetyl-L-serine + CoA (R00586, EC 2.3.1.30). Catalysed by serine O-acetyltransferase: IT6_06440.
Step 2: O-Acetyl-L-serine + Hydrogen sulfide => L-Cysteine. O-Acetyl-L-serine + Hydrogen sulfide <=> L-Cysteine + Acetate (R00897, EC 2.5.1.47). Catalysed by cysteine synthase: cysK (IT6_07355).

## Further reactions
  3'-Phosphoadenylyl sulfate => Adenylyl sulfate. 3'-Phosphoadenylyl sulfate + H2O <=> Adenylyl sulfate + Orthophosphate (R00508, EC 3.1.3.7). Catalysed by bifunctional oligoribonuclease and PAP phosphatase NrnA: IT6_05260.
  Sulfite => Sulfate. Sulfite + H2O + 2 Ferricytochrome c <=> Sulfate + 2 Ferrocytochrome c + 2 H+ (R00528, EC 1.8.2.1). Catalysed by sulfite dehydrogenase (cytochrome) subunit A: IT6_03360.
  Hydrogen sulfide => Polysulfide. n Hydrogen sulfide + n Quinone <=> Polysulfide + n Hydroquinone (R10152, EC 1.8.5.4). Catalysed by sulfide:quinone oxidoreductase: IT6_05310.
  Methanethiol => Hydrogen sulfide. Methanethiol + Oxygen + H2O <=> Hydrogen sulfide + Formaldehyde + Hydrogen peroxide (R01851, EC 1.8.3.4). Catalysed by methanethiol oxidase: IT6_03680.
  Thiosulfate => Sulfite. Thiosulfate + Cyanide ion <=> Sulfite + Thiocyanate (R01931, EC 2.8.1.1). Catalysed by thiosulfate/3-mercaptopyruvate sulfurtransferase: IT6_01120, IT6_04135.

Name of this pathway: Sulfur metabolism - Methylacidiphilum caldifontis
KEGG pathway mcao00920
Class: Metabolism > Energy metabolism

Sulfur is an essential element for life and the metabolism of organic sulfur compounds plays an important role in the global sulfur cycle. Sulfur occurs in various oxidation states ranging from +6 in sulfate to -2 in sulfide (H2S). Sulfate reduction can occur in both an energy consuming assimilatory pathway and an energy producing dissimilatory pathway. The assimilatory pathway, which is found in a wide range of organisms, produces reduced sulfur compounds for the biosynthesis of S-containing amino acids and does not lead to direct excretion of sulfide. In the dissimilatory pathway, which is restricted to obligatory anaerobic bacterial and archaeal lineages, sulfate (or sulfur) is the terminal electron acceptor of the respiratory chain producing large quantities of inorganic sulfide. Both pathways start from the activation of sulfate by reaction with ATP to form adenylyl sulfate (APS). In the assimilatory pathway APS is converted to 3'-phosphoadenylyl sulfate (PAPS) and then reduced to sulfite, and sulfite is further reduced to sulfide by the assimilatory sulfite reductase. In the dissimilatory pathway APS is directly reduced to sulfite, and sulfite is further reduced to sulfide by the dissimilatory sulfite reductase. The capacity for oxidation of sulfur is quite widespread among bacteria and archaea, comprising phototrophs and chemolithoautotrophs. The SOX (sulfur-oxidation) system is a well-known sulfur oxidation pathway and is found in both photosynthetic and non-photosynthetic sulfur-oxidizing bacteria. Green sulfur bacteria and purple sulfur bacteria carry out anoxygenic photosynthesis with reduced sulfur compounds such as sulfide and elemental sulfur, as well as thiosulfate (in some species with the SOX system), as the electron donor for photoautotrophic growth. In some chemolithoautotrophic sulfur oxidizers (such as Thiobacillus denitrificans), it has been suggested that dissimilatory sulfur reduction enzymes operate in the reverse direction, forming a sulfur oxidation pathway from sulfite to APS and then to sulfate.

## Modules complete in this genome
  Cysteine biosynthesis, serine => cysteine (M00021)
  Assimilatory sulfate reduction, sulfate => H2S (M00176)
